KDO(2)-lipid A biosynthesis in Citrobacter telavivensis

Class: Glycolipid biosynthesis. Proteins placed by automatic annotation (unreviewed entries).

Sub-pathway: KDO(2)-lipid A from CMP-3-deoxy-D-manno-octulosonate and lipid IV(A)
Step 3 of 4: Kdo2-lipid IVA acyltransferase (EC 2.3.1.241). Genes: lpxL (GBB84_07235, A0A6L5E5E1)
  an alpha-Kdo-(2->4)-alpha-Kdo-(2->6)-lipid IVA + a fatty acyl-[ACP] = an alpha-Kdo-(2->4)-alpha-Kdo-(2->6)-(acyl)-lipid IVA + holo-[ACP] [RHEA:69396]
Step 4 of 4: acyl-Kdo2-lipid IVA acyltransferase (EC 2.3.1.243). Genes: lpxM (GBB84_11470, A0A6L5E9Q7)
  an alpha-Kdo-(2->4)-alpha-Kdo-(2->6)-(acyl)-lipid IVA + a fatty acyl-[ACP] = an alpha-Kdo-(2->4)-alpha-Kdo-(2->6)-lipid A + holo-[ACP] [RHEA:69400]

Not placed at a step:
Other members. Genes: acpP (GBB84_07440, A0A6L5E7N2)
